A KEGG organism pathway
Organism: Panacibacter ginsenosidivorans (Prokaryotes > Bacteria > Bacteroidota > Panacibacter)
Derived from the reference map by orthology, which does not show that the pathway is active here.

## Reactions
  Benzoyl phosphate => Benzoate. Benzoyl phosphate + H2O <=> Benzoate + Orthophosphate (R01421, EC 3.6.1.7). Catalysed by acylphosphatase: FRZ67_16165.
  Phenol => 4-Hydroxybenzoate. 4-Hydroxybenzoate <=> Phenol + CO2 (R01238, EC 4.1.1.61). Catalysed by flavin prenyltransferase: FRZ67_13565.
  Benzamide => Benzoate. Benzamide + H2O <=> Benzoate + Ammonia (R05590, EC 3.5.1.4). Catalysed by amidase: FRZ67_23100.

Name of this pathway: Aminobenzoate degradation - Panacibacter ginsenosidivorans
KEGG pathway pgin00627
Class: Metabolism > Xenobiotics biodegradation and metabolism
